# Cellular respiration > glycolysis > cytosolic glycolysis > fructose-bisphosphate aldolase (FBA)

Organism: Allium sativum
Source: MapMan bin assignment (PLAZA 5.0)

Genes assigned to this bin (3):
- Asa5G05480
- Asa2G03185
- Asa7G06919

Identifier: 2.1.1.2
Parent bin: Cellular respiration > glycolysis > cytosolic glycolysis
